FoF1-type ATP synthase in Halomicronema hongdechloris C2206

Genome GCF_002075285.3 (Cyanobacteriota); 9 of 12 orthologous groups present.

- AtpA, FoF1-type ATP synthase, alpha subunit (COG0056; EC 7.1.2.2): XM38_RS15785 (WP_080813460.1, 505 aa)
  ATP + H2O + 4 H(+)(in) = ADP + phosphate + 5 H(+)(out)
- AtpD, FoF1-type ATP synthase, beta subunit (COG0055; EC 7.1.2.2): XM38_RS20860 (WP_080805947.1, 484 aa)
  ATP + H2O + 4 H(+)(in) = ADP + phosphate + 5 H(+)(out)
- AtpG, FoF1-type ATP synthase, gamma subunit (COG0224; EC 7.1.2.2): XM38_RS15780 (WP_080813459.1, 316 aa)
  ATP + H2O + 4 H(+)(in) = ADP + phosphate + 5 H(+)(out)
- AtpH, FoF1-type ATP synthase, delta subunit (COG0712; EC 7.1.2.2): XM38_RS15790 (WP_080813462.1, 186 aa)
  ATP + H2O + 4 H(+)(in) = ADP + phosphate + 5 H(+)(out)
- AtpC, FoF1-type ATP synthase, epsilon subunit (COG0355; EC 7.1.2.2): XM38_RS20855 (WP_088430936.1, 136 aa)
  ATP + H2O + 4 H(+)(in) = ADP + phosphate + 5 H(+)(out)
- AtpB, FoF1-type ATP synthase, membrane subunit a (COG0356; EC 7.1.2.2): XM38_RS15810 (WP_256995646.1, 241 aa)
  ATP + H2O + 4 H(+)(in) = ADP + phosphate + 5 H(+)(out)
- AtpF, FoF1-type ATP synthase, membrane subunit b or b' (COG0711; EC 7.1.2.2): XM38_RS15795 (WP_080813464.1, 175 aa), XM38_RS15800 (WP_080813466.1, 161 aa)
  ATP + H2O + 4 H(+)(in) = ADP + phosphate + 5 H(+)(out)
- AtpE, FoF1-type ATP synthase, membrane subunit c/Archaeal/vacuolar-type H+-ATPase, subunit K (COG0636; EC 7.1.2.2): XM38_RS15805 (WP_080813467.1, 81 aa)
  ATP + H2O + 4 H(+)(in) = ADP + phosphate + 5 H(+)(out)
- Atp1, FoF1-type ATP synthase subunit Atp1, cyanobacterial family (COG5756; EC 7.1.2.2): XM38_RS15815 (WP_080813511.1, 115 aa)
  ATP + H2O + 4 H(+)(in) = ADP + phosphate + 5 H(+)(out)
Not found in this genome: AtpI (COG3312), AtpZ (COG5336), AtpR (COG5757)
